Pathway: Fructose and mannose metabolism - Pseudolactococcus carnosus
KEGG pathway lcar00051
Organism: Pseudolactococcus carnosus (Prokaryotes > Bacteria > Bacilli > Pseudolactococcus)
Derived from the reference map by orthology, which does not show that the pathway is active here.
Class: Metabolism > Carbohydrate metabolism

[Reactions]
D-Fructose 6-phosphate <=> D-Mannose 6-phosphate. D-Mannose 6-phosphate <=> D-Fructose 6-phosphate (R00772, EC 5.3.1.8). Catalysed by mannose-6-phosphate isomerase: BHS00_07725.
D-Fructose => D-Fructose 6-phosphate. ATP + D-Fructose <=> ADP + D-Fructose 6-phosphate (R00760, EC 2.7.1.4). Catalysed by fructokinase: BHS00_03750.
D-Fructose 6-phosphate => D-Fructose 1,6-bisphosphate. ATP + D-Fructose 6-phosphate <=> ADP + D-Fructose 1,6-bisphosphate (R00756, EC 2.7.1.11). Catalysed by 6-phosphofructokinase 1: BHS00_04780.
D-Fructose 1,6-bisphosphate => D-Fructose 6-phosphate. D-Fructose 1,6-bisphosphate + H2O <=> D-Fructose 6-phosphate + Orthophosphate (R00762, EC 3.1.3.11). Catalysed by fructose-1,6-bisphosphatase III: BHS00_04635.
D-Fructose 1,6-bisphosphate <=> D-Glyceraldehyde 3-phosphate. D-Fructose 1,6-bisphosphate <=> Glycerone phosphate + D-Glyceraldehyde 3-phosphate (R01068, EC 4.1.2.13). Catalysed by fructose-bisphosphate aldolase, class II: BHS00_02475, BHS00_06390.
D-Glyceraldehyde 3-phosphate <=> Glycerone phosphate (R01015, EC 5.3.1.1). Catalysed by triosephosphate isomerase (TIM): BHS00_01845.
D-Fructose 1-phosphate <=> Glycerone phosphate + D-Glyceraldehyde (R02568, EC 4.1.2.13). Catalysed by fructose-bisphosphate aldolase, class II: BHS00_02475, BHS00_06390.
D-Fructose 1-phosphate => D-Fructose 1,6-bisphosphate. ATP + D-Fructose 1-phosphate <=> ADP + D-Fructose 1,6-bisphosphate (R13203, EC 2.7.1.56). Catalysed by 1-phosphofructokinase: BHS00_01330.
D-Fructose => D-Fructose 1-phosphate. Protein N(pi)-phospho-L-histidine + D-Fructose <=> Protein histidine + D-Fructose 1-phosphate (R03232, EC 2.7.1.202). Catalysed by fructose PTS system EIIA component: BHS00_06405, BHS00_06605; fructose PTS system EIIB component: BHS00_06400, BHS00_06600; fructose PTS system EIIBC or EIIC component: BHS00_01335, BHS00_06395, BHS00_06595; fructose PTS system EIID component: BHS00_09725; fructose PTS system EIIA component: BHS00_09740; fructose PTS system EIIB component: BHS00_09735; fructose PTS system EIIC component: BHS00_09730.
D-Mannose => D-Mannose 6-phosphate. Protein N(pi)-phospho-L-histidine + D-Mannose <=> Protein histidine + D-Mannose 6-phosphate (R02630, EC 2.7.1.191). Catalysed by mannose PTS system EIIA component: BHS00_07980; mannose PTS system EIIAB component: BHS00_03850; mannose PTS system EIIC component: BHS00_03845; mannose PTS system EIID component: BHS00_03720, BHS00_03840.
Fructan => D-Fructose. Fructan(n+1) + H2O <=> D-Fructose + Fructan(n) (R00879, EC 3.2.1.80). Catalysed by fructan beta-fructosidase: BHS00_09720.
alpha-D-Glucose <=> D-Fructose (R00878, EC 5.3.1.5). Catalysed by xylose isomerase: BHS00_07290.
D-Sorbitol => Sorbitol 6-phosphate. Protein N(pi)-phospho-L-histidine + D-Sorbitol <=> Protein histidine + Sorbitol 6-phosphate (R05820, EC 2.7.1.198). Catalysed by glucitol/sorbitol PTS system EIIA component: BHS00_08795; glucitol/sorbitol PTS system EIIB component: BHS00_08800; glucitol/sorbitol PTS system EIIC component: srlA (BHS00_08805).
Sorbitol 6-phosphate <=> D-Fructose 6-phosphate. Sorbitol 6-phosphate + NAD+ <=> D-Fructose 6-phosphate + NADH + H+ (R07133, EC 1.1.1.140). Catalysed by sorbitol-6-phosphate 2-dehydrogenase: BHS00_08825.
D-Allose 6-phosphate <=> D-Allulose 6-phosphate (R09030, EC 5.3.1.6). Catalysed by ribose 5-phosphate isomerase B: BHS00_01790.
D-Mannitol 1-phosphate <=> D-Fructose 6-phosphate. D-Mannitol 1-phosphate + NAD+ <=> D-Fructose 6-phosphate + NADH + H+ (R00758, EC 1.1.1.17). Catalysed by mannitol-1-phosphate 5-dehydrogenase: BHS00_01820.
Mannitol => D-Mannitol 1-phosphate. Protein N(pi)-phospho-L-histidine + Mannitol <=> Protein histidine + D-Mannitol 1-phosphate (R02704, EC 2.7.1.197). Catalysed by mannitol PTS system EIIA component: BHS00_01815; mannitol PTS system EIICBA or EIICB component: BHS00_01805.
